L-alanine degradation via dehydrogenase pathway in Leifsonia shinshuensis

Class: Amino-acid degradation. Proteins placed by automatic annotation (unreviewed entries).

Sub-pathway: NH(3) and pyruvate from L-alanine
Step 1 of 1: alanine dehydrogenase (EC 1.4.1.1). Genes: HNR13_002317 (A0A853CZ03)
  L-alanine + NAD(+) + H2O = pyruvate + NH4(+) + NADH + H(+) [RHEA:18405]
